Nucleotides and nucleic acids in Mesoplasma florum L1 L1 ATCC 33453
Subsystem of EMBL GEMs Mesoplasma florum L1 L1 ATCC 33453, a genome-scale metabolic model of Mesoplasma florum L1 L1 ATCC 33453. It holds 6 reactions and 2 genes.
The model file names no subsystems; reactions are grouped by the subsystem or pathway that their identifiers have in BiGG, VMH, KEGG or MetaCyc, so a group may be only a fragment of its pathway.

1. Deoxycytidine kinase (ADADir), EC 2.7.1.145, 2.7.1.213, 2.7.1.74
   ATP + Deoxycytidine => ADP + DCMP + H+  (cytosol)
   Genes: YP_053789.1

2. NAD kinase  GTP (NADK1), EC 2.7.1.23
   GTP + NAD+ => GDP + H+ + NADP+  (cytosol)
   Genes: YP_053434.1

3. NAD kinase  dATP (NADK2), EC 2.7.1.23
   DATP + NAD+ => DADP + H+ + NADP+  (cytosol)
   Genes: YP_053434.1

4. NAD kinase  dGTP (NADK3), EC 2.7.1.23
   DGTP + NAD+ => DGDP + H+ + NADP+  (cytosol)
   Genes: YP_053434.1

5. NAD kinase  dCTP (NADK4), EC 2.7.1.23
   DCTP + NAD+ => DCDP + H+ + NADP+  (cytosol)
   Genes: YP_053434.1

6. NAD kinase  dTTP (NADK5), EC 2.7.1.23
   DTTP + NAD+ => DTDP + H+ + NADP+  (cytosol)
   Genes: YP_053434.1